Pathway: Tyrosine metabolism - Corynebacterium lujinxingii
KEGG pathway cluj00350
Organism: Corynebacterium lujinxingii (Prokaryotes > Bacteria > Actinomycetota > Corynebacterium)
The steps and any description are KEGG's general ones. This genome's genes are matched to them by orthology.
Class: Metabolism > Amino acid metabolism

## Reactions
  L-Tyrosine <=> 3-(4-Hydroxyphenyl)pyruvate. L-Tyrosine + 2-Oxoglutarate <=> 3-(4-Hydroxyphenyl)pyruvate + L-Glutamate (R00734, EC 2.6.1.9). Catalysed by histidinol-phosphate aminotransferase: hisC (IAU68_03510).
  3-Fumarylpyruvate => Pyruvate + Fumarate. 3-Fumarylpyruvate + H2O <=> Fumarate + Pyruvate (R01085, EC 3.7.1.5). Catalysed by acylpyruvate hydrolase: IAU68_03485.
  Succinate semialdehyde => Succinate. Succinate semialdehyde + NAD+ + H2O <=> Succinate + NADH + H+ (R00713, EC 1.2.1.16). Catalysed by succinate-semialdehyde dehydrogenase / glutarate-semialdehyde dehydrogenase: IAU68_01555, IAU68_08360.
  Succinate semialdehyde => Succinate. Succinate semialdehyde + NADP+ + H2O <=> Succinate + NADPH + H+ (R00714, EC 1.2.1.16, 1.2.1.79). Catalysed by succinate-semialdehyde dehydrogenase / glutarate-semialdehyde dehydrogenase: IAU68_01555, IAU68_08360.
